Organism: Leptonychotes weddellii. Proteins placed by automatic annotation (unreviewed entries).

Member: gluconokinase (EC 2.7.1.12). Genes: IDNK (A0A2U3YKY8)
  D-gluconate + ATP = 6-phospho-D-gluconate + ADP + H(+) [RHEA:19433]

Pathway: D-gluconate degradation (carbohydrate acid metabolism) in Leptonychotes weddellii.
